Organism: Shinella fusca. Proteins placed by automatic annotation (unreviewed entries).

Sub-pathway: (R)-pantoate from 3-methyl-2-oxobutanoate
Step 1 of 2: 3-methyl-2-oxobutanoate hydroxymethyltransferase (EC 2.1.2.11). Genes: panB (HNQ66_000315, A0A7W8DSY1)
  (6R)-5,10-methylene-5,6,7,8-tetrahydrofolate + 3-methyl-2-oxobutanoate + H2O = 2-dehydropantoate + (6S)-5,6,7,8-tetrahydrofolate [RHEA:11824]

Sub-pathway: (R)-pantothenate from (R)-pantoate and beta-alanine
Step 1 of 1: pantoate--beta-alanine ligase (AMP-forming) (EC 6.3.2.1). Genes: panC (HNQ66_000316, A0A7W8DSR4)
  (R)-pantoate + beta-alanine + ATP = (R)-pantothenate + AMP + diphosphate + H(+) [RHEA:10912]

Pathway: (R)-pantothenate biosynthesis (cofactor biosynthesis) in Shinella fusca.
